# Protein modification > phosphorylation > protein kinase (ULK)

Organism: Daucus carota
Source: MapMan bin assignment (PLAZA 5.0)

Genes assigned to this bin (4):
DCAR_012134, DCAR_024617, DCAR_014574, DCAR_028772

Identifier: 18.4.17
Parent bin: Protein modification > phosphorylation
